Proline degradation in Pseudalkalibacillus hwajinpoensis KcN21-2

Genome GCF_020524205.2 (Bacilli); 2 of 2 orthologous groups present.

- AdhE, Succinate-semialdehyde dehydrogenase (COG1012; EC 1.2.1.16): LC071_RS00710 (WP_226613066.1, 482 aa), LC071_RS00905 (WP_226613103.1, 488 aa), LC071_RS06285 (WP_226614874.1, 456 aa), LC071_RS06685 (WP_226614998.1, 490 aa), LC071_RS08695 (WP_226615367.1, 477 aa), LC071_RS11000 (WP_306108970.1, 485 aa), LC071_RS11300 (WP_226615872.1, 474 aa), LC071_RS11510 (WP_226615902.1, 508 aa), LC071_RS13655 (WP_226616425.1, 434 aa), LC071_RS16515 (WP_194220430.1, 515 aa), LC071_RS17460 (WP_306109150.1, 483 aa), LC071_RS18095 (WP_306109166.1, 469 aa), LC071_RS18165 (WP_226611866.1, 485 aa), LC071_RS19385 (WP_226612279.1, 506 aa), LC071_RS20390 (WP_226612544.1, 474 aa)
- PutA, Proline dehydrogenase (COG0506; EC 1.5.5.2): LC071_RS07345 (WP_226615120.1, 304 aa)
